Organism: Solanum lycopersicum. PlantSEED functional roles with their genes and reactions; genes were assigned by protein similarity to curated Arabidopsis enzymes.

2-oxo-5-methylthiopentanoate transaminase (EC 2.6.1.-)
  genes: LOC101265804 (Solyc03g043880.2.1), Solyc02g091970.2.1
  8-Methylthio-2-octanoic acid + Amino-Acids-20 <=> Tetrahomomethionine + 2-Oxo-carboxylates
  10-Methylthio-2-decanoic acid + Amino-Acids-20 <=> Hexahomomethionine + 2-Oxo-carboxylates
  2-Oxo-6-methylthiohexanoic acid + Amino-Acids-20 <=> Dihomomethionine + 2-Oxo-carboxylates
  9-Methylthio-2-nonanoic acid + Amino-Acids-20 <=> Pentahomomethionine + 2-Oxo-carboxylates
  2-Oxo-7-methylthioheptanoic acid + Amino-Acids-20 <=> Trihomomethionine + 2-Oxo-carboxylates
  2-Oxo-5-methylthiopentanoic acid + Amino-Acids-20 <=> Homomethionine + 2-Oxo-carboxylates

PlantSEED subsystem: Homomethionine biosynthesis.
Class: Amino acids; Specialized metabolism
MetaCyc pathways covered: L-homomethionine biosynthesis; aliphatic glucosinolate biosynthesis, side chain elongation cycle